CTP biosynthesis via de novo pathway in Mycobacterium lacus

Class: Pyrimidine metabolism. Proteins placed by automatic annotation (unreviewed entries).

Sub-pathway: UDP from UMP (UMPK route)
Step 1 of 1: UMP kinase (EC 2.7.4.22). Genes: pyrH (MLAC_28140, A0A7I7NLX3)
  UMP + ATP = UDP + ADP [RHEA:24400]

Sub-pathway: CTP from UDP
Step 2 of 2: CTP synthase (glutamine hydrolyzing) (EC 6.3.4.2). Genes: pyrG (MLAC_15910, A0A1X1Y6X4)
  UTP + L-glutamine + ATP + H2O = CTP + L-glutamate + ADP + phosphate + 2 H(+) [RHEA:26426]
  L-glutamine + H2O = L-glutamate + NH4(+) [RHEA:15889]
  UTP + NH4(+) + ATP = CTP + ADP + phosphate + 2 H(+) [RHEA:16597]
